A KEGG organism pathway
Organism: Maylandia zebra (zebra mbuna) (Eukaryotes > Animals > Fishes > other Teleostei)
Projected from a reference pathway through KEGG orthologs, so not all of it need apply to this organism.

[Reaction sequence 1]
Step 1: [Protein]-L-serine => (Xyl)1 (Ser)1. UDP-D-xylose + [Protein]-L-serine <=> UDP + G00154 (R05925, EC 2.4.2.26). Catalysed by protein xylosyltransferase: xylt1 (101465497), xylt2 (101476059), 101484806, 112429974.
Step 2: (Xyl)1 (Ser)1 => (Gal)1 (Xyl)1 (Ser)1. UDP-D-galactose + G00154 <=> UDP + G00155 (R05926, EC 2.4.1.133). Catalysed by xylosylprotein 4-beta-galactosyltransferase: b4galt7 (101464985).
Step 3: (Gal)1 (Xyl)1 (Ser)1 => (Gal)2 (Xyl)1 (Ser)1. UDP-D-galactose + G00155 <=> UDP + G00156 (R05927, EC 2.4.1.134). Catalysed by galactosylxylosylprotein 3-beta-galactosyltransferase: b3galt6 (101485514).
Step 4: (Gal)2 (Xyl)1 (Ser)1 => (Gal)2 (GlcA)1 (Xyl)1 (Ser)1. UDP-D-glucuronate + G00156 <=> UDP + G00157 (R05928, EC 2.4.1.135). Catalysed by galactosylgalactosylxylosylprotein 3-beta-glucuronosyltransferase 3: b3gat3 (101480695).

[Reaction sequence 2]
Step 1: (Gal)2 (GlcA)1 (Xyl)1 (Ser)1 => (Gal)2 (GalNAc)1 (GlcA)1 (Xyl)1 (Ser)1. UDP-N-acetyl-D-galactosamine + G00157 <=> UDP + G00158 (R05929, EC 2.4.1.174). Catalysed by chondroitin sulfate N-acetylgalactosaminyltransferase 1/2: csgalnact1a (101469922), csgalnact1b (101474654), csgalnact2 (101476345).
Step 2: (Gal)2 (GalNAc)1 (GlcA)1 (Xyl)1 (Ser)1 => (Gal)2 (GalNAc)1 (GlcA)2 (Xyl)1 (Ser)1. UDP-D-glucuronate + G00158 <=> UDP + G00159 (R05931, EC 2.4.1.226). Catalysed by chondroitin polymerizing factor: chpfa (101469087); chondroitin polymerizing factor 2: chpf2 (101470813); chondroitin sulfate synthase: 101473522, chsy1 (101478644).
Step 3: (Gal)2 (GalNAc)1 (GlcA)2 (Xyl)1 (Ser)1 => (Gal)2 (GalNAc)2 (GlcA)2 (Xyl)1 (Ser)1. UDP-N-acetyl-D-galactosamine + G00159 <=> UDP + G00160 (R05932, EC 2.4.1.175). Catalysed by chondroitin polymerizing factor: chpfa; chondroitin sulfate synthase: 101473522, chsy1.

[Further reactions]
* Chondroitin <=> Dermatan (R04104, EC 5.1.3.19). Catalysed by chondroitin-glucuronate 5-epimerase: dse (101475897), dselb (101482031).

[Other genes on the map]
* 101471640: carbohydrate sulfotransferase 11 isoform X1 [K01017; EC 2.8.2.5]
* chst13 (101475466): carbohydrate sulfotransferase 11 [K01017; EC 2.8.2.5]
* chst11 (101483453): LOW QUALITY PROTEIN: carbohydrate sulfotransferase 11 [K01017; EC 2.8.2.5]
* chst11 (112436344): LOW QUALITY PROTEIN: carbohydrate sulfotransferase 11 [K01017; EC 2.8.2.5]
* chst3a (101466041): carbohydrate sulfotransferase 3 [K01020; EC 2.8.2.17]
* chst3b (101476267): carbohydrate sulfotransferase 3 [K01020; EC 2.8.2.17]
* usta (101487027): dermatan/chondrotin sulfate uronyl 2-O-sulfotransferase UST [K03193; EC 2.8.2.-]
* chst12a (101473446): carbohydrate sulfotransferase 12 [K04742; EC 2.8.2.5]
* chst12 (101474084): carbohydrate sulfotransferase 12 [K04742; EC 2.8.2.5]
* chst7 (101467391): carbohydrate sulfotransferase 7 [K04743; EC 2.8.2.17]
* chst14 (101475363): carbohydrate sulfotransferase 14 [K08105; EC 2.8.2.35]
* chst15b (101469675): carbohydrate sulfotransferase 15 [K08106; EC 2.8.2.33]
* 101474113: carbohydrate sulfotransferase 15 [K08106; EC 2.8.2.33]
* 112430020: carbohydrate sulfotransferase 15-like [K08106; EC 2.8.2.33]

Name of this pathway: Glycosaminoglycan biosynthesis - chondroitin sulfate / dermatan sulfate - Maylandia zebra (zebra mbuna)
KEGG pathway mze00532
Class: Metabolism > Glycan biosynthesis and metabolism

[Modules complete in this genome]
* Glycosaminoglycan biosynthesis, linkage tetrasaccharide (M00057)
* Glycosaminoglycan biosynthesis, chondroitin sulfate backbone (M00058)
